Organism: Methanococcoides methylutens MM1. Proteins placed by automatic annotation (unreviewed entries).

Member: 7-carboxy-7-deazaguanine synthase (EC 4.3.99.3). Genes: queE (MCMEM_1717, A0A0E3X212)
  6-carboxy-5,6,7,8-tetrahydropterin + H(+) = 7-carboxy-7-carbaguanine + NH4(+) [RHEA:27974]
Member: 7-cyano-7-deazaguanine synthase (EC 6.3.4.20). Genes: queC (MCMEM_1719, A0A0E3ST87)
  7-carboxy-7-carbaguanine + NH4(+) + 2 ATP = 7-cyano-7-carbaguanine + 2 AMP + 2 diphosphate + 2 H(+) [RHEA:27982]

Pathway: 7-cyano-7-deazaguanine biosynthesis (purine metabolism) in Methanococcoides methylutens MM1.
